Organism: Seonamhaeicola marinus. Proteins placed by automatic annotation (unreviewed entries).

Member: 3-hydroxyacyl-CoA dehydrogenase (EC 1.1.1.35). Genes: FUA24_02340 (A0A5D0JEH2)
  a (3S)-3-hydroxyacyl-CoA + NAD(+) = a 3-oxoacyl-CoA + NADH + H(+) [RHEA:22432]

Pathway: fatty acid beta-oxidation (lipid metabolism) in Seonamhaeicola marinus.
